A KEGG organism pathway
Organism: Deinococcus radiodurans (Prokaryotes > Bacteria > Deinococcota > Deinococcus)
Projected from a reference pathway through KEGG orthologs, so not all of it need apply to this organism.

Genes
- DR_1126: single-stranded-DNA-specific exonuclease [K07462; EC 3.1.-.-]
- DR_0099: single-stranded DNA-binding protein [K03111]
- ssb (DR_0100): single-stranded DNA-binding protein [K03111]
- recF (DR_1089): recombination protein F [K03629]
- recR (DR_0198): recombination protein RecR [K06187]
- recA (DR_2340): recombinase A [K03553]
- DR_1707: DNA-directed DNA polymerase [K02335; EC 2.7.7.7]
- ruvA (DR_1274): Holliday junction DNA helicase RuvA [K03550]
- ruvB (DR_0596): Holliday junction DNA helicase RuvB [K03551; EC 5.6.2.4]
- DR_0440: Holliday junction resolvase [K01159; EC 3.1.21.10]
- DR_1916: ATP-dependent DNA helicase RecG [K03655; EC 5.6.2.4]
- DR_2199: ATP-dependent DNA helicase RecG-like protein [K03655; EC 5.6.2.4]
- DR_1902: exodeoxyribonuclease V subunit RecD [K03581; EC 3.1.11.5]
- DR_0507: DNA polymerase III subunit alpha [K02337; EC 2.7.7.7]
- DR_0001: DNA polymerase III subunit beta [K02338; EC 2.7.7.7]
- DR_2410: DNA polymerase III, tau/gamma subunit [K02343; EC 2.7.7.7]
- DR_1244: hypothetical protein [K02340; EC 2.7.7.7]
- DR_0856: DNA polymerase III subunit epsilon [K02342; EC 2.7.7.7]
- DR_2606: primosomal protein n', putative [K04066; EC 5.6.2.4]

This pathway is Homologous recombination - Deinococcus radiodurans.
KEGG pathway dra03440
Class: Genetic Information Processing > Replication and repair
